Organism: Xenopus tropicalis
Source: TargetScanHuman 8.0
Method: default predictions from seed matches in 3' UTRs; a lower score predicts stronger repression; sites lie in this species' sequence aligned to the human 3' UTR, and genes are matched by the human symbol

Score weaker than -0.2, or not scored (1):
- ago2 (argonaute 2, RISC catalytic component)

microRNA family: miR-184 (seed GGACGGA)
Members: xtr-miR-184 UGGACGGAGAACUGAUAAGGCU
